Propanoate degradation in Paenibacillus cellulosilyticus

Class: Organic acid metabolism. Proteins placed by automatic annotation (unreviewed entries).

Member: methylisocitrate lyase (EC 4.1.3.30). Genes: prpB (DFQ01_12967, A0A2V2YM03)
  (2S,3R)-3-hydroxybutane-1,2,3-tricarboxylate = pyruvate + succinate [RHEA:16809]
